4 hydroxyphenylacetate catabolism in Oceanobacillus oncorhynchi Oc5
Subsystem of EMBL GEMs Oceanobacillus oncorhynchi Oc5, a genome-scale metabolic model of Oceanobacillus oncorhynchi Oc5. It holds 4 reactions and 4 genes.
The model file names no subsystems; reactions are grouped by the subsystem or pathway that their identifiers have in BiGG, VMH, KEGG or MetaCyc, so a group may be only a fragment of its pathway.

1. 4 hydroxyphenylacetate 3 monooxygenase FADH2, EC 1.14.14.9
   FADH2 + O2 + 4-Hydroxyphenylacetate => FAD + H2O + 3-4-Dihydroxyphenylacetate  (cytosol)

2. 3 4 dihydroxyphenylacetate 2 3 dioxygenase, EC 1.13.11.15
   O2 + 3-4-Dihydroxyphenylacetate => H+ + 2-Hydroxy-5-carboxymethylmuconate-Semialdehyde  (cytosol)

3. 4 carboxy 2 hydroxymuconate 6 semialdehyde dehydrogenase, EC 1.2.1.60
   H2O + NAD+ + 2-Hydroxy-5-carboxymethylmuconate-Semialdehyde => 2 H+ + NADH + 5-Carboxymethyl-2-hydroxymuconate  (cytosol)
   Genes: WP_042531621.1

4. 5 carboxy 2 oxohept 3 enedioate decarboxylation
   H+ + 5-Carboxy-2-oxohept-3-enedioate => CO2 + 2-Hydroxyhepta-2-4-dienedioate  (cytosol)
   Genes: WP_042530402.1 or WP_042532601.1 or WP_042533598.1

Genes: WP_042531621.1, WP_042530402.1, WP_042532601.1, WP_042533598.1